Organism: Lactuca sativa
Source: MapMan bin assignment (PLAZA 5.0)

Genes assigned to this bin (1):
- Lsat_1_v5_gn_8_124961

MapMan bin: Multi-process regulation > circadian clock system > circadian clock regulator (FIO1)
Identifier: 27.1.8
Parent bin: Multi-process regulation > circadian clock system
